D-gluconate degradation in Ptilorrhoa leucosticta

Class: Carbohydrate acid metabolism. Proteins placed by automatic annotation (unreviewed entries).

Member: gluconokinase (EC 2.7.1.12). Genes: Idnk (PTILEU_R02230, A0A7K8MD55)
  D-gluconate + ATP = 6-phospho-D-gluconate + ADP + H(+) [RHEA:19433]
